Xyloglucan biosynthesis

Organism: Coffea canephora
Source: Plant Reactome R-CCN-5655101; GO: xyloglucan biosynthetic process (GO:0009969)

Inferred computationally, by protein orthology, from the curated rice pathway; names of forms and residue numbers follow that pathway's proteins.

Part of: Carbohydrate metabolism

Steps (the source gives no order; links and order are inferred where one step's product is used by another):

Reaction 1: (1->4)-beta-D-glucan + UDP-xyl -> GXGG xyloglucan + UDP
Reaction: (1->4)-beta-D-glucan + UDP-Xyl => GXGG xyloglucan + UDP
Location: Golgi lumen
Where:
  UDP-Xyl = UDP-alpha-D-xylose(2-)
  GXGG xyloglucan = GXGG xylogulcan
Next: step 2

Reaction 2: UDP-xyl + GXGG xyloglucan -> XXXG xyloglucan + UDP
Reaction: 2 UDP-Xyl + GXGG xyloglucan => XXXG xyloglucan + 2 H+ + 2 UDP
Location: Golgi lumen
Enzyme or catalyst: Xyloglucan Xylosyl transferase, xyloglucan 6-xylosyltransferase activity (EC 2.4.2.39)
Where:
  XXXG xyloglucan = XXXG xylogulcan
  Xyloglucan Xylosyl transferase = any of Homologues of Xyloglucan Xylosyl transferase (LOC_Os02g49140), GSCOC_T00002557001
  Homologues of Xyloglucan Xylosyl transferase (LOC_Os02g49140) = any of GSCOC_T00040061001, GSCOC_T00040065001, GSCOC_T00040063001, GSCOC_T00040059001

Reaction 3: XLLG xyloglucan + GDP-fuc -> XLFG xyloglucan + GDP
Reaction: XLLG xyloglucan + GDP-Fuc => XLFG xyloglucan + GDP + H+
Location: Golgi lumen
Enzyme or catalyst: Homologues of alpha-1,2-fucosyltransferase (LOC_Os02g52640), 3-galactosyl-N-acetylglucosaminide 4-alpha-L-fucosyltransferase activity (EC 2.4.1.65)
Where:
  XLLG xyloglucan = XLLG xylogulcan
  GDP-Fuc = GDP-beta-L-fucose(2-)
  XLFG xyloglucan = XLFG xylogulcan
  Homologues of alpha-1,2-fucosyltransferase (LOC_Os02g52640) = any of GSCOC_T00002593001, GSCOC_T00002594001, GSCOC_T00010556001, GSCOC_T00009638001, GSCOC_T00009640001

Members (10): GSCOC_T00002557001, GSCOC_T00002593001, GSCOC_T00002594001, GSCOC_T00009638001, GSCOC_T00009640001, GSCOC_T00010556001, GSCOC_T00040059001, GSCOC_T00040061001, GSCOC_T00040063001, GSCOC_T00040065001